Organism: Elaeis guineensis
Source: MapMan bin assignment (PLAZA 5.0)

Genes assigned to this bin (8):
p5.00_sc00018_p0032, p5.00_sc00001_p0402, p5.00_sc00123_p0031, p5.00_sc00236_p0026, p5.00_sc00014_p0050, p5.00_sc00160_p0004, p5.00_sc00050_p0123, p5.00_sc00038_p0179

MapMan bin: Solute transport > carrier-mediated transport > TOC superfamily > transport protein (TSUP)
Identifier: 24.2.6.2
Parent bin: Solute transport > carrier-mediated transport > TOC superfamily
